Organism: Trochodendron aralioides
Source: MapMan bin assignment (PLAZA 5.0)

Genes assigned to this bin (3):
- TAR633G1227
- TAR636G1361
- TAR636G1929

MapMan bin: Coenzyme metabolism > tetrahydrofolate metabolism > folyl-polyglutamate synthetase
Identifier: 7.5.6
Parent bin: Coenzyme metabolism > tetrahydrofolate metabolism
